Gut microbiome atlas model msp_0137: Glutathione metabolism
Organism: unclassified Prevotella (metagenomic species pangenome msp_0137)
8 reactions.
The model file names no subsystems; reactions are grouped by the subsystem or pathway that their identifiers have in BiGG, VMH, KEGG or MetaCyc, so a group may be only a fragment of its pathway.

1. Isocitrate:NADP+ oxidoreductase (decarboxylating), EC 1.1.1.42
   NADP + Isocitrate => NADPH + CO2 + 2-Oxoglutarate  (cytosol)

2. Glutathione:hydrogen-peroxide oxidoreductase, EC 1.11.1.9
   H2O2 + 2 GSH => 2 H2O + Oxidized glutathione  (cytosol)

3. glutathione hydralase (periplasmic), EC 2.3.2.2, 3.4.11.4
   H2O + GSH <=> L-Glutamate + Cys-Gly  (cytosol)

4. membrane alanyl aminopeptidase, EC 3.4.11.2, 3.4.11.1, 3.4.11.23, 3.4.13.3
   H2O + Cys-Gly <=> Glycine + L-Cysteine  (cytosol)

5. (5-L-Glutamyl)-L-amino-acid 5-glutamyltransferase (cyclizing), EC 2.3.2.4
   gamma-Glutamylcysteine => L-Cysteine + 5-Oxoproline  (cytosol)

6. (5-L-Glutamyl)-L-amino-acid 5-glutamyltransferase (cyclizing), EC 2.3.2.4
   (5-L-Glutamyl)-L-amino acid => 5-Oxoproline + L-Amino acid  (cytosol)

7. 2'-deoxyribonucleoside-diphosphate:tryparedoxin-disulfide, EC 1.17.4.1
   H2O + 2'-Deoxyribonucleoside diphosphate + Tryparedoxin disulfide => 2 H+ + Ribonucleoside diphosphate + Tryparedoxin  (cytosol)

8. 2'-deoxyribonucleoside-diphosphate:trypanothione-disulfide, EC 1.17.4.1
   TSH + Ribonucleoside diphosphate => H2O + TSST + 2'-Deoxyribonucleoside diphosphate  (cytosol)